Fatty Acid Metabolism in Kocuria kristinae NBRC 15354
Subsystem of EMBL GEMs Kocuria kristinae NBRC 15354, a genome-scale metabolic model of Kocuria kristinae NBRC 15354. It holds 6 reactions and 1 gene.
The model file names no subsystems; reactions are grouped by the subsystem or pathway that their identifiers have in BiGG, VMH, KEGG or MetaCyc, so a group may be only a fragment of its pathway.

1. FAO10
   ATP + 9 CoA + 7 FAD + 8 H2O + 8 NAD+ + Octadecenoate (n-C18:1) => 9 Acetyl-CoA + AMP + 7 FADH2 + 8 H+ + 8 NADH + Diphosphate  (cytosol)

2. Fatty acid oxidation (n-C16:0)
   ATP + 8 CoA + 7 FAD + 7 H2O + Hexadecanoate (n-C16:0) + 7 NAD+ => 8 Acetyl-CoA + AMP + 7 FADH2 + 7 H+ + 7 NADH + Diphosphate  (cytosol)

3. Fatty acid oxidation (octadecanoate)
   ATP + 9 CoA + 8 FAD + 8 H2O + 8 NAD+ + Octadecanoate (n-C18:0) => 9 Acetyl-CoA + AMP + 8 FADH2 + 8 H+ + 8 NADH + Diphosphate  (cytosol)

4. Fatty acid synthase  n C120, EC 2.3.1.85
   Decanoate (n-C10:0) + 3 H+ + Malonyl-CoA + 2 NADPH => CO2 + CoA + Dodecanoate (n-C12:0) + H2O + 2 NADP+  (cytosol)

5. Fatty acid synthase  n C140, EC 2.3.1.85
   Dodecanoate (n-C12:0) + 3 H+ + Malonyl-CoA + 2 NADPH => CO2 + CoA + H2O + 2 NADP+ + Tetradecanoate (n-C14:0)  (cytosol)
   Genes: I6G21_RS07765

6. Fatty acid oxidation (tetradecanoate)
   ATP + 7 CoA + 6 FAD + 6 H2O + 6 NAD+ + Tetradecanoate (n-C14:0) => 7 Acetyl-CoA + AMP + 6 FADH2 + 6 H+ + 6 NADH + Diphosphate  (cytosol)